IMP biosynthesis via de novo pathway in Candidatus Neoehrlichia procyonis str. RAC413

Class: Purine metabolism. Proteins placed by automatic annotation (unreviewed entries).

Sub-pathway: IMP from 5-formamido-1-(5-phospho-D-ribosyl)imidazole-4-carboxamide
Step 1 of 1: IMP cyclohydrolase (EC 3.5.4.10); phosphoribosylaminoimidazolecarboxamide formyltransferase (EC 2.1.2.3). Genes: purH (NLO413_0852, A0A0F3NRC1)
  IMP + H2O = 5-formamido-1-(5-phospho-D-ribosyl)imidazole-4-carboxamide [RHEA:18445]
  (6R)-10-formyltetrahydrofolate + 5-amino-1-(5-phospho-beta-D-ribosyl)imidazole-4-carboxamide = 5-formamido-1-(5-phospho-D-ribosyl)imidazole-4-carboxamide + (6S)-5,6,7,8-tetrahydrofolate [RHEA:22192]

Sub-pathway: N(1)-(5-phospho-D-ribosyl)glycinamide from 5-phospho-alpha-D-ribose 1-diphosphate
Step 1 of 2: amidophosphoribosyltransferase (EC 2.4.2.14). Genes: purF (NLO413_0679, A0A0F3NMK5)
  5-phospho-beta-D-ribosylamine + L-glutamate + diphosphate = 5-phospho-alpha-D-ribose 1-diphosphate + L-glutamine + H2O [RHEA:14905]
Step 2 of 2: phosphoribosylamine--glycine ligase (EC 6.3.4.13). Genes: purD (NLO413_0911, A0A0F3NN74)
  5-phospho-beta-D-ribosylamine + glycine + ATP = N(1)-(5-phospho-beta-D-ribosyl)glycinamide + ADP + phosphate + H(+) [RHEA:17453]

Sub-pathway: N(2)-formyl-N(1)-(5-phospho-D-ribosyl)glycinamide from N(1)-(5-phospho-D-ribosyl)glycinamide (10-formyl THF route)
Step 1 of 1: phosphoribosylglycinamide formyltransferase 1 (EC 2.1.2.2). Genes: purN (NLO413_0482, A0A0F3NMX6)
  N(1)-(5-phospho-beta-D-ribosyl)glycinamide + (6R)-10-formyltetrahydrofolate = N(2)-formyl-N(1)-(5-phospho-beta-D-ribosyl)glycinamide + (6S)-5,6,7,8-tetrahydrofolate + H(+) [RHEA:15053]

Sub-pathway: 5-amino-1-(5-phospho-D-ribosyl)imidazole from N(2)-formyl-N(1)-(5-phospho-D-ribosyl)glycinamide
Step 1 of 2: phosphoribosylformylglycinamidine synthase (EC 6.3.5.3). Genes: purL (NLO413_0491, A0A0F3NM64)
  N(2)-formyl-N(1)-(5-phospho-beta-D-ribosyl)glycinamide + L-glutamine + ATP + H2O = 2-formamido-N(1)-(5-O-phospho-beta-D-ribosyl)acetamidine + L-glutamate + ADP + phosphate + H(+) [RHEA:17129]
Step 2 of 2: phosphoribosylformylglycinamidine cyclo-ligase (EC 6.3.3.1). Genes: purM (NLO413_0498, A0A0F3NN66)
  2-formamido-N(1)-(5-O-phospho-beta-D-ribosyl)acetamidine + ATP = 5-amino-1-(5-phospho-beta-D-ribosyl)imidazole + ADP + phosphate + H(+) [RHEA:23032]

Sub-pathway: 5-amino-1-(5-phospho-D-ribosyl)imidazole-4-carboxylate from 5-amino-1-(5-phospho-D-ribosyl)imidazole (N5-CAIR route)
Step 1 of 2: 5-(carboxyamino)imidazole ribonucleotide synthase (EC 6.3.4.18). Genes: purK (NLO413_0890, A0A0F3NP64)
  5-amino-1-(5-phospho-beta-D-ribosyl)imidazole + hydrogencarbonate + ATP = 5-carboxyamino-1-(5-phospho-D-ribosyl)imidazole + ADP + phosphate + 2 H(+) [RHEA:19317]
Step 2 of 2: 5-(carboxyamino)imidazole ribonucleotide mutase (EC 5.4.99.18). Genes: purE (NLO413_0661, A0A0F3NNJ8)
  5-carboxyamino-1-(5-phospho-D-ribosyl)imidazole + H(+) = 5-amino-1-(5-phospho-D-ribosyl)imidazole-4-carboxylate [RHEA:13193]

Sub-pathway: 5-amino-1-(5-phospho-D-ribosyl)imidazole-4-carboxamide from 5-amino-1-(5-phospho-D-ribosyl)imidazole-4-carboxylate
Step 1 of 2: phosphoribosylaminoimidazolesuccinocarboxamide synthase (EC 6.3.2.6). Genes: purC (NLO413_0553, A0A0F3NN40)
  5-amino-1-(5-phospho-D-ribosyl)imidazole-4-carboxylate + L-aspartate + ATP = (2S)-2-[5-amino-1-(5-phospho-beta-D-ribosyl)imidazole-4-carboxamido]succinate + ADP + phosphate + 2 H(+) [RHEA:22628]
Step 2 of 2: adenylosuccinate lyase (EC 4.3.2.2). Genes: purB (NLO413_1049, A0A0F3NRZ6)
  (2S)-2-[5-amino-1-(5-phospho-beta-D-ribosyl)imidazole-4-carboxamido]succinate = 5-amino-1-(5-phospho-beta-D-ribosyl)imidazole-4-carboxamide + fumarate [RHEA:23920]
  N(6)-(1,2-dicarboxyethyl)-AMP = fumarate + AMP [RHEA:16853]
